Pathway: Methane metabolism - Candidatus Protochlamydia naegleriophila
KEGG pathway pnl00680
Organism: Candidatus Protochlamydia naegleriophila (Prokaryotes > Bacteria > Chlamydiota > Protochlamydia)
Genes are placed on KEGG's reference pathway by orthology. The organism may not use every step.
Class: Metabolism > Energy metabolism

Reactions
  Glycine => L-Serine. 5,10-Methylenetetrahydrofolate + Glycine + H2O <=> Tetrahydrofolate + L-Serine (R00945, EC 2.1.2.1). Catalysed by glycine hydroxymethyltransferase: glyA (PNK_1921).
  2-Phospho-D-glycerate <=> Phosphoenolpyruvate. 2-Phospho-D-glycerate <=> Phosphoenolpyruvate + H2O (R00658, EC 4.2.1.11). Catalysed by enolase 1/2/3: eno (PNK_0128).
  Oxaloacetate => (S)-Malate. (S)-Malate + NAD+ <=> Oxaloacetate + NADH + H+ (R00342, EC 1.1.1.37). Catalysed by malate dehydrogenase: mdh1 (PNK_0854).
  Acetate <=> Acetyl phosphate. ATP + Acetate <=> ADP + Acetyl phosphate (R00315, EC 2.7.2.1). Catalysed by acetate kinase: ackA (PNK_0377).
  Acetyl phosphate <=> Acetyl-CoA. Acetyl-CoA + Orthophosphate <=> CoA + Acetyl phosphate (R00230, EC 2.3.1.8). Catalysed by phosphate acetyltransferase: PNK_1474.
  Acetate <=> Acetyl-CoA. ATP + Acetate + CoA <=> AMP + Diphosphate + Acetyl-CoA (R00235, EC 6.2.1.1). Catalysed by acetyl-CoA synthetase: acs (PNK_1303), acsA (PNK_1863).
  (2R)-O-Phospho-3-sulfolactate => (2R)-3-Sulfolactate. (2R)-O-Phospho-3-sulfolactate + H2O <=> (2R)-3-Sulfolactate + Orthophosphate (R05789, EC 3.1.3.71). Catalysed by 2-phosphosulfolactate phosphatase: comB (PNK_1113).
  (2R)-3-Sulfolactate => 3-Sulfopyruvate. (2R)-3-Sulfolactate + NAD+ <=> 3-Sulfopyruvate + NADH + H+ (R07136, EC 1.1.1.37). Catalysed by malate dehydrogenase: mdh1.
  Glycerone phosphate <=> D-Fructose 1,6-bisphosphate. D-Fructose 1,6-bisphosphate <=> Glycerone phosphate + D-Glyceraldehyde 3-phosphate (R01068, EC 4.1.2.13). Catalysed by fructose-bisphosphate aldolase, class I: fbaB (PNK_1121).
  L-Serine => 5,10-Methylenetetrahydromethanopterin. L-Serine + 5,6,7,8-Tetrahydromethanopterin <=> 5,10-Methylenetetrahydromethanopterin + Glycine + H2O (R09099, EC 2.1.2.1). Catalysed by glycine hydroxymethyltransferase: glyA.
  2-Phospho-D-glycerate <=> 3-Phospho-D-glycerate (R01518, EC 5.4.2.11). Catalysed by 2,3-bisphosphoglycerate-dependent phosphoglycerate mutase: pgma1 (PNK_0157); 2,3-bisphosphoglycerate-dependent phosphoglycerate mutase: pgma3 (PNK_0715).
  Pyruvate => Phosphoenolpyruvate. ATP + Pyruvate + H2O <=> AMP + Phosphoenolpyruvate + Orthophosphate (R00199, EC 2.7.9.2). Catalysed by pyruvate, water dikinase: ppsA (PNK_2022).
  S-(Hydroxymethyl)glutathione => S-Formylglutathione. S-(Hydroxymethyl)glutathione + NAD+ <=> S-Formylglutathione + NADH + H+ (R06983, EC 1.1.1.284). Catalysed by S-(hydroxymethyl)glutathione dehydrogenase / alcohol dehydrogenase: adhB (PNK_1829).
